# Teichoic acid biosynthesis - Methanobacterium ferruginis
KEGG pathway mfeg00552
Organism: Methanobacterium ferruginis (Prokaryotes > Archaea > Methanobacteriota > Methanobacterium)
The steps and any description are KEGG's general ones. This genome's genes are matched to them by orthology.
Class: Metabolism > Glycan biosynthesis and metabolism

Teichoic acids (TAs) are a class of cell surface glycopolymers found in the cell wall of Gram-positive bacteria. They are anionic polymers consisting of glycerol phosphate (GroP) or ribitol phosphate (RboP) repeat units linked by phosphodiester bonds. There are two types of teichoic acids: wall teichoic acid (WTA), which is attached to peptidoglycan by a disaccharide linkage unit, and lipoteichoic acid (LTA), which is attached to the plasma membrane by the Glc-DAG anchor. The repat units of both WTA and LTA may further be modified by glycosyl residues and/or D-alanine esters, generating structural variations.

Reactions:
  di-trans,poly-cis-Undecaprenyl diphosphate => di-trans,poly-cis-Undecaprenyl phosphate. di-trans,poly-cis-Undecaprenyl diphosphate + H2O <=> di-trans,poly-cis-Undecaprenyl phosphate + Orthophosphate (R05627, EC 3.6.1.27). Catalysed by undecaprenyl-diphosphatase: GCM10025860_05420.

Other genes on the map:
  GCM10025860_00410: hypothetical protein [K01005; EC 2.7.8.-]

Compounds on the reference map, across all species:
UDP-N-acetyl-alpha-D-glucosamine; Choline; D-Alanine; CDP-choline; Phosphatidylglycerol; CDP-glycerol; Choline phosphate; 1,2-Diacyl-sn-glycerol; CDP-ribitol; di-trans,poly-cis-Undecaprenyl diphosphate; UDP-2-acetamido-4-dehydro-2,6-dideoxyglucose; di-trans,poly-cis-Undecaprenyl phosphate; N-Acetyl-beta-D-mannosaminyl-(1->4)-N-acetyl-alpha-D-glucosaminyl-diphospho-ditrans,octacis-undecaprenol; UDP-D-glucose; UDP-D-galactose; UDP-N-acetyl-D-glucosamine; UDP-N-acetyl-D-galactosamine; UDP-N-acetyl-D-mannosamine; beta-GlcNAc-P-undecaprenol; N-Acetyl-alpha-D-glucosaminyl-diphospho-ditrans,octacis-undecaprenol; 4-O-[(2R)-1-Glycerophospho]-N-acetyl-beta-D-mannosaminyl-(1->4)-N-acetyl-alpha-D-glucosaminyl-diphospho-ditrans,octacis-undecaprenol; PolyGroP-WTA; alpha-Glycosylated WTA; Und-PP-GlcNAc-ManNAc-GroP-RboP; PolyRboP-WTA; beta-Glycosylated WTA; (Ala)1 (Glc)1 (GlcNAc)1 (Gro)1 (ManNAc)1 (Rib-ol)2 (*)1 (P)3 (PP-Und)1; (GlcNAc)1 (Gro)2 (ManNAc)1 (P)2 (PP-Und)1; (GlcNAc)1 (Gro)2 (ManNAc)1 (Rib-ol)1 (*)1 (P)3 (PP-Und)1; alpha-O-GlcNAcylated WTA; (Ala)1 (GlcNAc)2 (Gro)2 (ManNAc)1 (Rib-ol)1 (*)1 (P)3 (PP-Und)1; beta-O-GlcNAcylated WTA; (Ala)1 (GlcNAc)2 (Gro)2 (ManNAc)1 (Rib-ol)1 (*)1 (P)3 (PP-Und)1; (GlcNAc)2 (Gro)2 (ManNAc)1 (Rib-ol)1 (*)1 (P)3 (PP-Und)1; (Ala)1 (GlcNAc)2 (Gro)2 (ManNAc)1 (Rib-ol)1 (*)1 (P)3 (PP-Und)1; (Ala)1 (Glc)1 (GlcNAc)1 (Gro)2 (ManNAc)1 (*)1 (P)2 (PP-Und)1; beta-Glc-DAG; Glc2-DAG; GroP-Glc2DAG; Polyglycerolphosphate lipoteichoic acid; (DAG)1 (Glc)2 (GlcNAc)1 (Gro)2 (*)1 (P)2; (Ala)1 (DAG)1 (Glc)2 (GlcNAc)1 (Gro)2 (*)1 (P)2; alpha-Glc-DAG; GalGlc-DAG; GroP-Gal-Glc-DAG; Polyglycerolphosphate lipoteichoic acid; Und-P-Gal; (DAG)1 (Gal)2 (Glc)1 (Gro)2 (*)1 (P)2; (Ala)1 (DAG)1 (Gal)2 (Glc)1 (Gro)2 (*)1 (P)2; UDP-AATGal; (FucNAc4N)1 (PP-Und)1; (FucNAc4N)1 (Glc)1 (PP-Und)1; (FucNAc4N)1 (Glc)1 (Rib-ol)1 (P)1 (PP-Und)1; (FucNAc4N)1 (GalNAc)1 (Glc)1 (Rib-ol)1 (P)1 (PP-Und)1; (FucNAc4N)1 (GalNAc)2 (Glc)1 (Rib-ol)1 (P)1 (PP-Und)1; (Cho)1 (FucNAc4N)1 (GalNAc)2 (Glc)1 (Rib-ol)1 (P)2 (PP-Und)1; (Cho)2 (FucNAc4N)1 (GalNAc)2 (Glc)1 (Rib-ol)1 (P)3 (PP-Und)1; (Cho)4 (FucNAc4N)2 (GalNAc)4 (Glc)2 (Rib-ol)2 (*)1 (P)6 (PP-Und)1; (Cho)4 (DAG)1 (FucNAc4N)2 (GalNAc)4 (Glc)3 (Rib-ol)2 (*)1 (P)6

Related pathways:
  Terpenoid backbone biosynthesis
